A KEGG organism pathway
Organism: Hyphomicrobium sp. MC1 (Prokaryotes > Bacteria > Alphaproteobacteria > Hyphomicrobium)
The steps and any description are KEGG's general ones. This genome's genes are matched to them by orthology.

## Reactions
L-Methionine => S-Adenosyl-L-methionine. Orthophosphate + Diphosphate + S-Adenosyl-L-methionine <=> ATP + L-Methionine + H2O (R00177, EC 2.5.1.6). Catalysed by S-adenosylmethionine synthetase: metK (HYPMC_4769).
3-Dehydroshikimate => 3,5-Dehydroshikimate. 3-Dehydroshikimate + NADP+ <=> 3,5-Dehydroshikimate + NADPH + H+ (R12885, EC 1.1.1.25). Catalysed by shikimate dehydrogenase: HYPMC_4561.

This pathway is Biosynthesis of various plant secondary metabolites - Hyphomicrobium sp. MC1.
KEGG pathway hmc00999
Class: Metabolism > Biosynthesis of other secondary metabolites
